Organism: Aeromicrobium camelliae. Proteins placed by automatic annotation (unreviewed entries).

Other members. Genes: efp (EHW97_09885, A0A3N6X1K8)

Pathway: polypeptide chain elongation (protein biosynthesis) in Aeromicrobium camelliae.
